Lysine biosynthesis in Gardnerella bretellae
Subsystem of 698961.3 (emmamglass/bacterialvaginosis_interactions), a genome-scale metabolic model of Gardnerella bretellae. It holds 4 reactions and 6 genes.
The model file names no subsystems; reactions are grouped by the subsystem or pathway that their identifiers have in BiGG, VMH, KEGG or MetaCyc, so a group may be only a fragment of its pathway.
The model names genes by KEGG entries, such as sale:EPH95_01990. These are probably homologs, not this organism's own genes.

- N-acetyl-LL-2,6-diaminopimelate + 2-Oxoglutarate <=> L-2-Acetamido-6-oxopimelate + L-Glutamate in the cytosol. Acetyl-L,L-diaminopimelate aminotransferase (EC 2.6.1.-), encoded by sale:EPH95_01990.
- meso-2,6-Diaminopimelate + ATP + UDP-N-acetylmuramoyl-L-alanyl-D-glutamate => UDP-N-acetylmuramoyl-L-alanyl-D-gamma-glutamyl-meso-2-6-diaminopimelate + ADP + Phosphate + H+ in the cytosol. Udp-N-Acetylmuramoyl-L-Alanyl-D-Glutamate:(L)-Meso-2,6-Diaminoheptanedioate Gamma-Ligase (Adp-Forming) (EC 6.3.2.13), encoded by blo:BL1356 or pacd:EGX94_09825.
- Ala-Ala + UDP-N-acetylmuramoyl-L-alanyl-D-gamma-glutamyl-meso-2-6-diaminopimelate + ATP <=> UDP-N-acetylmuramoyl-L-alanyl-D-glutamyl-6-carboxy-L-lysyl-D-alanyl- D-alanine + ADP + Phosphate + H+ in the cytosol. UDP-N-acetylmuramoyl-L-alanyl-D-glutamyl-meso-2,6-diaminopimeloyl-D-alanyl-D-alanine synthetase (EC 6.3.2.10, 6.3.2.15), encoded by gva:HMPREF0424_1105 or slac:SKTS_14590.
- N-Succinyl-L-2,6-diaminopimelate + H2O <=> LL-2,6-Diaminopimelate + Succinate in the cytosol. N-Succinyl-LL-2,6-diaminoheptanedioate amidohydrolase (EC 3.5.1.18), encoded by sor:SOR_1831.